RNA biosynthesis > transcriptional regulation > transcriptional co-regulator (Pirin)
Lupinus albus, MapMan bin assignment (PLAZA 5.0)

Identifier: 15.5.54
Parent bin: RNA biosynthesis > transcriptional regulation

Genes assigned to this bin (3):
- Lalb_Chr02g0144501
- Lalb_Chr06g0164611
- Lalb_Chr10g0107251
